# Acarbose and validamycin biosynthesis - Roseibium algicola
KEGG pathway lagg00525
Organism: Roseibium algicola (Prokaryotes > Bacteria > Alphaproteobacteria > Roseibium)
Projected from a reference pathway through KEGG orthologs, so not all of it need apply to this organism.
Class: Metabolism > Biosynthesis of other secondary metabolites

Reactions:
D-Glucose 1-phosphate => dTDP-glucose. dTTP + D-Glucose 1-phosphate <=> Diphosphate + dTDP-glucose (R02328, EC 2.7.7.24). Catalysed by glucose-1-phosphate thymidylyltransferase: B0E33_01645, B0E33_18395.
dTDP-glucose => dTDP-4-oxo-6-deoxy-D-glucose. dTDP-glucose <=> dTDP-4-oxo-6-deoxy-D-glucose + H2O (R06513, EC 4.2.1.46). Catalysed by dTDP-glucose 4,6-dehydratase: B0E33_01655, B0E33_19845.
